A KEGG organism pathway
Organism: Clinocottus analis (woolly sculpin) (Eukaryotes > Animals > Fishes > other Teleostei)
Genes are placed on KEGG's reference pathway by orthology. The organism may not use every step.

## Interactions and regulation (reference wiring, genes placed by orthology)
Key: -> activation, -| inhibition, => induced expression, =| repressed expression, --- binding, -+- dissociation, ..> indirect effect, -/- lost interaction, ... state change.
137805063 [RASA1] -| kras/zgc:55558
kras/zgc:55558 -> braf
braf phosphorylates map2k1
map2k1 phosphorylates mapk1/mapk3
mapk1/mapk3 -| cicb/cica; tle3b group (tle3b, tle2a, tle2b, tle3a, 137799429 [GRO], 137805031 [GRO]); etv6/etv7 (phosphorylation)
mapk1/mapk3 phosphorylates ets1
tle3b group =| nr2e1
cicb/cica =| nr2e1
ptpn11a/ptpn11b -> grb2b/grb2a
grb2b/grb2a -> sos2/137802025 [SOS]
sos2/137802025 [SOS] -> kras/zgc:55558
spry2 -| grb2b/grb2a
spry2 -> rasa3
rasa3 -| kras/zgc:55558
ppp2cab/137791075 [PPP2C]/137804858 [PPP2C] dephosphorylates ksr2 and braf
cnksr2a/si:ch211-26b3.4/137802553 [CNKSR2] -> braf
cnksr2a/si:ch211-26b3.4/137802553 [CNKSR2] --- samd12 group (samd12, samd10b, samd10a, 137785853 [SAMD10_12])
ipo7 -> mapk1/mapk3
xpo1b/xpo1a -| etv6/etv7
siah1 -> ube2d2 group (ube2d2, ube2d1b, ube2d4, 137780003 [UBE2D], 137782691 [UBE2D], 137787335 [UBE2D])
frk phosphorylates dok2
src/137795940 [SRC] phosphorylates dok2
tec phosphorylates dok2
rreb1a -| june/jun/137781511 [JUN]
june/jun/137781511 [JUN] => bmp4; 137793459 [PFN]; dusp10
dusp10 -| mapk8a group (mapk8a, mapk10, mapk8b, mapk9, 137799381 [JNK]) (dephosphorylation)
mapk8a group phosphorylates june/jun/137781511 [JUN]
mapk8a group -| etv6/etv7 (phosphorylation)
etv6/etv7 =| bmp4; 137793459 [PFN]; dusp10
137789261 [RAC1] -> map3k9
map3k9 phosphorylates map2k7
map2k7 phosphorylates mapk8a group
ppm1ba/ppm1bb -| map3k9; map3k7/137798596 [MAP3K7] (dephosphorylation)
map3k7/137798596 [MAP3K7] phosphorylates map2k7
strn4 group (strn4, strn, strn3, 137779726 [STRN1_3_4]) --- mapk8a group; map2k7; june/jun/137781511 [JUN]
cyld group (cyld, cyld3, cyldl, cyld2) -> traf6
traf6 --- map3k7/137798596 [MAP3K7]
tab2 --- traf6; map3k7/137798596 [MAP3K7]
bmp4 -> bmpr1bb/bmpr1ba
bmpr1bb/bmpr1ba ..> mapk11 group (mapk11, mapk12b, mapk14a, mapk13, mapk14b, mapk12a, zgc:171775)
mapk11 group phosphorylates atf2 and mef2aa
mapk11 group => tbx2b/137802875 [TBX2] (indirect effect)
atf2 => duox
mef2aa => sod2

## Genes
ets1 (137790952): C-ets-1 [K02678]
sos2 (137788252): son of sevenless [K03099]
137802025: son of sevenless [K03099]
traf6 (137785725): TNF receptor-associated factor 6 [K03175; EC 2.3.2.27]
etv6 (137791882): ETS translocation variant 6/7 [K03211]
etv7 (137800778): ETS translocation variant 6/7 [K03211]
137805063: Ras GTPase-activating protein 1 [K04352]
137788486: epidermal growth factor receptor [K04361; EC 2.7.10.1]
egfra (137805300): epidermal growth factor receptor [K04361; EC 2.7.10.1]
grb2b (137787082): growth factor receptor-bound protein 2 [K04364]
grb2a (137795132): growth factor receptor-bound protein 2 [K04364]
braf (137791277): B-Raf proto-oncogene serine/threonine-protein kinase [K04365; EC 2.7.11.1]
map2k1 (137803676): mitogen-activated protein kinase kinase 1 [K04368; EC 2.7.12.2]
mapk1 (137779062): mitogen-activated protein kinase 1/3 [K04371; EC 2.7.11.24]
mapk3 (137787155): mitogen-activated protein kinase 1/3 [K04371; EC 2.7.11.24]
137791075: serine/threonine-protein phosphatase 2A catalytic subunit [K04382; EC 3.1.3.16]
ppp2cab (137802552): serine/threonine-protein phosphatase 2A catalytic subunit [K04382; EC 3.1.3.16]
137804858: serine/threonine-protein phosphatase 2A catalytic subunit [K04382; EC 3.1.3.16]
137789261: ras-related C3 botulinum toxin substrate 1-like [K04392]
tab2 (137785776): TAK1-binding protein 2 [K04404]
map3k9 (137787523): mitogen-activated protein kinase kinase kinase 9 [K04417; EC 2.7.11.25]
si:ch211-1i11.3 (137781043): mitogen-activated protein kinase kinase kinase 5 [K04426; EC 2.7.11.25]
map3k5 (137785625): mitogen-activated protein kinase kinase kinase 5 [K04426; EC 2.7.11.25]
map3k7 (137785414): mitogen-activated protein kinase kinase kinase 7 [K04427; EC 2.7.11.25]
137798596: mitogen-activated protein kinase kinase kinase 7 [K04427; EC 2.7.11.25]
map3k4 (137779940): mitogen-activated protein kinase kinase kinase 4 [K04428; EC 2.7.11.25]
map2k7 (137795098): mitogen-activated protein kinase kinase 7 [K04431; EC 2.7.12.2]
mapk8a (137779550): mitogen-activated protein kinase 8/9/10 (c-Jun N-terminal kinase) [K04440; EC 2.7.11.24]
mapk10 (137783590): mitogen-activated protein kinase 8/9/10 (c-Jun N-terminal kinase) [K04440; EC 2.7.11.24]
mapk8b (137790018): mitogen-activated protein kinase 8/9/10 (c-Jun N-terminal kinase) [K04440; EC 2.7.11.24]
mapk9 (137791290): mitogen-activated protein kinase 8/9/10 (c-Jun N-terminal kinase) [K04440; EC 2.7.11.24]
137799381: mitogen-activated protein kinase 8/9/10 (c-Jun N-terminal kinase) [K04440; EC 2.7.11.24]
mapk11 (137791309): p38 MAP kinase [K04441; EC 2.7.11.24]
mapk12b (137791320): p38 MAP kinase [K04441; EC 2.7.11.24]
zgc:171775 (137800024): p38 MAP kinase [K04441; EC 2.7.11.24]
mapk14a (137800240): p38 MAP kinase [K04441; EC 2.7.11.24]
mapk13 (137800930): p38 MAP kinase [K04441; EC 2.7.11.24]
mapk14b (137801675): p38 MAP kinase [K04441; EC 2.7.11.24]
mapk12a (137803698): p38 MAP kinase [K04441; EC 2.7.11.24]
137781511: transcription factor AP-1 [K04448]
june (137783937): transcription factor AP-1 [K04448]
jun (137795436): transcription factor AP-1 [K04448]
atf2 (137783173): cyclic AMP-dependent transcription factor ATF-2 [K04450]
ppm1ba (137779578): protein phosphatase 1B [K04461; EC 3.1.3.16]
ppm1bb (137789336): protein phosphatase 1B [K04461; EC 3.1.3.16]
tle3b (137782027): groucho [K04497]
tle2a (137794492): groucho [K04497]
tle2b (137794684): groucho [K04497]
137799429: groucho [K04497]
tle3a (137803830): groucho [K04497]
137805031: groucho [K04497]
siah1 (137804381): E3 ubiquitin-protein ligase SIAH1 [K04506; EC 2.3.2.27]
sod2 (137785867): superoxide dismutase, Fe-Mn family [K04564; EC 1.15.1.1]
bmp4 (137787538): bone morphogenetic protein 4 [K04662]
137795940: tyrosine-protein kinase Src [K05704; EC 2.7.10.2]
src (137800039): tyrosine-protein kinase Src [K05704; EC 2.7.10.2]
137793459: profilin-2-like isoform X1 [K05759]
137780003: ubiquitin-conjugating enzyme E2 D [K06689; EC 2.3.2.23]
137782691: ubiquitin-conjugating enzyme E2 D [K06689; EC 2.3.2.23]
137787335: ubiquitin-conjugating enzyme E2 D [K06689; EC 2.3.2.23]
ube2d2 (137789359): ubiquitin-conjugating enzyme E2 D [K06689; EC 2.3.2.23]
ube2d1b (137789568): ubiquitin-conjugating enzyme E2 D [K06689; EC 2.3.2.23]
ube2d4 (137805084): ubiquitin-conjugating enzyme E2 D [K06689; EC 2.3.2.23]
ptpn11a (137783634): tyrosine-protein phosphatase non-receptor type 11 [K07293; EC 3.1.3.48]
ptpn11b (137800205): tyrosine-protein phosphatase non-receptor type 11 [K07293; EC 3.1.3.48]
tec (137792011): tyrosine-protein kinase Tec [K07364; EC 2.7.10.2]
zgc:55558 (137786590): GTPase KRas [K07827]
kras (137803715): GTPase KRas [K07827]
nr2e1 (137785735): nuclear receptor subfamily 2 group E member 1 [K08545]
cyld (137779530): ubiquitin carboxyl-terminal hydrolase CYLD [K08601; EC 3.4.19.12]
cyld3 (137792380): ubiquitin carboxyl-terminal hydrolase CYLD [K08601; EC 3.4.19.12]
cyldl (137793626): ubiquitin carboxyl-terminal hydrolase CYLD [K08601; EC 3.4.19.12]
cyld2 (137796053): ubiquitin carboxyl-terminal hydrolase CYLD [K08601; EC 3.4.19.12]
frk (137785392): fyn-related kinase [K08892; EC 2.7.10.2]
mef2aa (137803661): MADS-box transcription enhancer factor 2A [K09260]
tbx2b (137790508): T-box protein 2 [K10176]
137802875: T-box protein 2 [K10176]
rasa3 (137787393): Ras GTPase-activating protein 3 [K12380]
duox (137804440): dual oxidase [K13411; EC 1.6.3.1, 1.11.1.-]
bmpr1bb (137783662): bone morphogenetic protein receptor type-1B [K13578; EC 2.7.11.30]
bmpr1ba (137805260): bone morphogenetic protein receptor type-1B [K13578; EC 2.7.11.30]
xpo1b (137779881): exportin-1 [K14290]
xpo1a (137798695): exportin-1 [K14290]
spry2 (137793861): protein sprouty homolog 2 [K17383]
cnksr2a (137788780): connector enhancer of kinase suppressor of Ras 2 [K17536]
si:ch211-26b3.4 (137789692): connector enhancer of kinase suppressor of Ras 2 [K17536]
137802553: connector enhancer of kinase suppressor of Ras 2 [K17536]
137779726: striatin 1/3/4 [K17608]
strn4 (137790517): striatin 1/3/4 [K17608]
strn (137793308): striatin 1/3/4 [K17608]
strn3 (137802303): striatin 1/3/4 [K17608]
ksr2 (137805002): kinase suppressor of Ras 2 [K18529; EC 2.7.11.1]
rreb1a (137788481): ras-responsive element-binding protein 1 [K20210]
dusp10 (137785877): dual specificity protein phosphatase 10 [K20216; EC 3.1.3.16, 3.1.3.48]
ipo7 (137798968): importin-7 [K20223]
cicb (137781766): capicua transcriptional repressor [K20225]
cica (137784391): capicua transcriptional repressor [K20225]
dok2 (137803349): docking protein 2 [K20234]
samd12 (137785268): sterile alpha motif domain-containing protein 10/12 [K28209]
137785853: sterile alpha motif domain-containing protein 10/12 [K28209]
samd10b (137800646): sterile alpha motif domain-containing protein 10/12 [K28209]
samd10a (137800822): sterile alpha motif domain-containing protein 10/12 [K28209]

This pathway is MAPK signaling pathway - fly - Clinocottus analis (woolly sculpin).
KEGG pathway cana04013
Class: Environmental Information Processing > Signal transduction
